Methane metabolism in Blochmannia floridanus
Subsystem of Path2Models BMID000000140346, a genome-scale metabolic model of Blochmannia floridanus. It holds 14 reactions and 17 genes.
The model assigns no subsystems; reactions are grouped by the KEGG pathway of their KEGG reaction, so a group may be only a fragment of its pathway. Arrows are two-way because the pipeline did not curate directions.

reaction | equation | compartment | EC | gene rule | PMID
MNXR2184_i: D-fructose-1,6-bisphosphate D-glyceraldehyde-3-phosphate-lyase (glycerone-phosphate-forming) | D-fructofuranose 1,6-bisphosphate(4-) <-> D-glyceraldehyde 3-phosphate + glycerone phosphate | intracellular | 4.1.2.13 | Bfl255 or MetaCyc_GHF7_255_MONOMER | -
MNXR39694_i: ATP:D-fructose-6-phosphate 1-phosphotransferase | H(+) + D-fructofuranose 1,6-bisphosphate(4-) + ADP <-> ATP + beta-D-fructofuranose 6-phosphate(2-) | intracellular | 2.7.1.11 | Bfl602 or MetaCyc_GHF7_602_MONOMER | -
MNXR39683_i: D-Fructose-1,6-bisphosphate 1-phosphohydrolase | H2O + D-fructofuranose 1,6-bisphosphate(4-) <-> beta-D-fructofuranose 6-phosphate(2-) + phosphate | intracellular | 3.1.3.11 | Bfl602 | -
MNXR32268_i: 3-Phosphoserine:2-oxoglutarate aminotransferase | 2-oxoglutarate + O-phospho-L-serine <-> 3-phospho-hydroxypyruvate + L-glutamate | intracellular | 2.6.1.52 | Bfl383 or MetaCyc_GHF7_383_MONOMER | -
MNXR4184_i: 3-Phospho-D-glycerate:NAD+ 2-oxidoreductase | H(+) + NADH(2-) + 3-phospho-hydroxypyruvate <-> 3-phospho-D-glycerate + NAD(+) | intracellular | 1.1.1.95 | MetaCyc_GHF7_497_MONOMER | -
MNXR4195_i: 2-Phospho-D-glycerate 2,3-phosphomutase | 3-phospho-D-glycerate <-> 2-phospho-D-glycerate | intracellular | 5.4.2.1, 5.4.2.4 | Bfl342 or MetaCyc_GHF7_342_MONOMER | -
MNXR1898_i: 2-phospho-D-glycerate hydro-lyase (phosphoenolpyruvate-forming) | H2O + phosphoenolpyruvate <-> 2-phospho-D-glycerate | intracellular | 4.2.1.11 | Bfl157 or MetaCyc_GHF7_157_MONOMER | -
MNXR3464_i: (S)-malate:NAD+ oxidoreductase | H(+) + NADH(2-) + oxaloacetate <-> NAD(+) + (S)-malate | intracellular | 1.1.1.299, 1.1.1.37, 1.1.1.38 | - | -
MNXR56605_i: pyruvate:ferredoxin 2-oxidoreductase (CoA-acetylating) | H(+) + CO(2) + reduced ferredoxin + acetyl-CoA(4-) <-> CoA + oxidized ferredoxin + pyruvate | intracellular | 1.2.7.-, 1.2.7.1 | Bfl151 or Bfl152 or Bfl153 | -
MNXR4414_i: ATP:pyruvate,water phosphotransferase | H2O + pyruvate + ATP <-> 2 H(+) + AMP + phosphoenolpyruvate + phosphate | intracellular | 2.7.9.2 | Bfl450 | -
MNXR4486_i: O-phospho-L-serine phosphohydrolase | H2O + O-phospho-L-serine <-> L-serine + phosphate | intracellular | 3.1.3.2, 3.1.3.26, 3.1.3.3, 3.1.3.8 | - | -
MNXR2619_i: 5,10-Methylenetetrahydrofolate:glycine hydroxymethyltransferase | (6R)-5,10-methylenetetrahydrofolate + H2O + glycine <-> L-serine + (6S)-5,6,7,8-tetrahydrofolate | intracellular | 2.1.2.1 | Bfl536 or MetaCyc_GHF7_536_MONOMER | -
MNXR18595_i: 5,10-methylenetetrahydromethanopterin:glycine hydroxymethyltransferase | H2O + glycine + 5,10-methylenetetrahydromethanopterin(3-) <-> L-serine + 5,6,7,8-tetrahydromethanopterin(3-) | intracellular | 2.1.2.-, 2.1.2.1 | Bfl536 | -
MNXR5465_i: L-Serine:glyoxylate aminotransferase | L-serine + glyoxylate <-> glycine + 3-hydroxypyruvate | intracellular | 2.6.1.45 | Bfl536 | -